# beta-Lactam resistance - Aminobacterium colombiense
KEGG pathway aco01501
Organism: Aminobacterium colombiense (Prokaryotes > Bacteria > Synergistota > Aminobacterium)
Projected from a reference pathway through KEGG orthologs, so not all of it need apply to this organism.
Class: Human Diseases > Drug resistance: antimicrobial

The beta-lactam antibiotics are the most widely used group of antibiotics, which exert their effect by interfering with the structural crosslinking of peptidoglycans in bacterial cell walls. Over the past decades, a rapid increase in the number of beta-lactam-resistant clinical isolates is observed. Bacterial resistance to beta-lactam antibiotics can be achieved by any of the following strategies: producing inactivating enzymes called beta-lactamases, altering the beta-lactam targets of penicillin-binding proteins (PBPs), reducing transport of beta-lactams into the periplasmic space via changes in porins, and using the mechanisms for exclusion of beta-lactams by way of efflux pumps. Resistance may result from intrinsic properties of organisms, through gene mutations, and through plasmid- and transposon-specified genes.

Interactions and regulation (reference wiring, genes placed by orthology):
  Key: -> activation, -| inhibition, => induced expression, =| repressed expression, --- binding, -+- dissociation, ..> indirect effect, -/- lost interaction, ... state change.
  beta-Lactam antibiotics -| Amico_0765 [mrcA]; Amico_0604 [mrdA]; Amico_0813 [ftsI]; the complex of Amico_1217 [acrA]/Amico_0351 [acrA] + Amico_0302 [tolC]

Genes:
  Amico_1217: efflux transporter, RND family, MFP subunit [K03585]
  Amico_0351: efflux transporter, RND family, MFP subunit [K03585]
  Amico_0302: outer membrane efflux protein [K12340]
  Amico_0765: penicillin-binding protein, 1A family [K05366; EC 2.4.99.28, 3.4.16.4]
  Amico_0604: penicillin-binding protein 2 [K05515; EC 3.4.16.4]
  Amico_0813: Peptidoglycan glycosyltransferase [K03587; EC 3.4.16.4]
